# Protein homeostasis > ubiquitin-proteasome system > 26S proteasome > 20S core particle > alpha-type components > component alpha type-7

Organism: Lactuca sativa
Source: MapMan bin assignment (PLAZA 5.0)

Genes assigned to this bin (1):
- Lsat_1_v5_gn_7_61700

Identifier: 19.2.5.1.1.7
Parent bin: Protein homeostasis > ubiquitin-proteasome system > 26S proteasome > 20S core particle > alpha-type components
